Organism: Halocynthiibacter styelae. Proteins placed by automatic annotation (unreviewed entries).

Member: UDP-N-acetylglucosamine diphosphorylase (EC 2.7.7.23); glucosamine-1-phosphate N-acetyltransferase (EC 2.3.1.157). Genes: glmU (H1D41_06605, A0A8J7IIK3)
  N-acetyl-alpha-D-glucosamine 1-phosphate + UTP + H(+) = UDP-N-acetyl-alpha-D-glucosamine + diphosphate [RHEA:13509]
  alpha-D-glucosamine 1-phosphate + acetyl-CoA = N-acetyl-alpha-D-glucosamine 1-phosphate + CoA + H(+) [RHEA:13725]

Pathway: LPS lipid A biosynthesis (bacterial outer membrane biogenesis) in Halocynthiibacter styelae.
